Organism: Rattus norvegicus (translated from human by orthology)
Evidence: text mining, prediction, high-throughput screens or automatic expansion of pathway diagrams; not curated as such by hand

Text-mined or predicted regulation:
1. Transcription factors without a cited paper, each regulates transcription of [this gene product]: A0A8I5ZMQ8 [HOCOMOCO, JASPAR, PAZAR, DoRothEA confidence C]; A6HL66, Setdb1 [ReMap, DoRothEA confidence D]; Egr1, Fos, Foxa1, Gata2, Gata3, Prdm14, Tal1 [PAZAR, DoRothEA confidence D]; Tfap2c [HOCOMOCO, PAZAR, DoRothEA confidence C]

Target: Eif4e3
Identifier: A6IBG8